Lelliottia_amnigena_S13_bc13_testmultiplegenomes (TheMEMOLab/SalmonMicrobialGenomeAtlas_SMGA): Nucleotide sugar metabolism
Organism: Lelliottia amnigena
3 reactions and 6 genes.

1. Glucose-1-Phosphate Thymidylyltransferase (G1PTT), EC 2.7.7.24
   dTTP + D-Glucose 1-phosphate + H+ → dTDP-glucose(2-) + Diphosphate  (cytosol)
   Genes: Lelliottia_amnigena_S13_bc13__testmultiplegenomes.RAST.CDS.497 or Lelliottia_amnigena_S13_bc13__testmultiplegenomes.RAST.CDS.498

2. DTDPglucose 4, 6-Dehydratase (TDPGDH), EC 4.2.1.46
   dTDP-glucose(2-) → dTDP-4-dehydro-6-deoxy-alpha-D-glucose(2-) + H2O  (cytosol)
   Genes: Lelliottia_amnigena_S13_bc13__testmultiplegenomes.RAST.CDS.494 or Lelliottia_amnigena_S13_bc13__testmultiplegenomes.RAST.CDS.495

3. UDP-4-amino-4-deoxy-L-arabinose--oxoglutarate aminotransferase (OGLUAT)
   L-glutamate + UDP-4-ketopentose ⇌ 2-Oxoglutarate + UDP-4-amino-4-deoxy-L-arabinose  (cytosol)
   Genes: Lelliottia_amnigena_S13_bc13__testmultiplegenomes.RAST.CDS.1270 or Lelliottia_amnigena_S13_bc13__testmultiplegenomes.RAST.CDS.1269